One subsystem of Path2Models BMID000000140710, a genome-scale metabolic model of Shigella boydii serotype 18 (strain CDC 3083-94 / BS512): 31 reactions and 57 genes.
The model assigns no subsystems; reactions are grouped by the KEGG pathway of their KEGG reaction, so a group may be only a fragment of its pathway. Arrows are two-way because the pipeline did not curate directions.

reaction | equation | compartment | EC | gene rule | PMID
5-phosphoribosylamine:diphosphate phospho-alpha-D-ribosyltransferase (glutamate-amidating) | H2O + L-glutamine zwitterion + 5-phosphoribosyl diphosphate ⇌ diphosphate(3-) + 5-phosphonato-D-ribosylaminium(1-) + L-glutamate | intracellular | 2.4.2.14 | SbBS512_E2690 or MetaCyc_GI0O_2688_MONOMER | -
hydrogen-carbonate:L-glutamine amido-ligase (ADP-forming, carbamate-phosphorylating) | H2O + 2 ATP + L-glutamine zwitterion + bicarbonate ⇌ 2 H(+) + carbamoyl phosphate(2-) + 2 ADP + L-glutamate + phosphate | intracellular | 6.3.5.5 | SbBS512_E0036 or SbBS512_E0037 or MetaCyc_GI0O_36_MONOMER or MetaCyc_GI0O_37_MONOMER | -
carbamoyl-phosphate:L-aspartate carbamoyltransferase | H(+) + N-carbamoyl-L-aspartate(2-) + phosphate ⇌ carbamoyl phosphate(2-) + L-aspartate(1-) | intracellular | 2.1.3.2 | SbBS512_E4838 or SbBS512_E4839 or MetaCyc_GI0O_4831_MONOMER or MetaCyc_GI0O_4830_MONOMER | -
IMP:L-aspartate ligase (GDP-forming) | H(+) + IMP(2-) + L-aspartate(1-) + GTP ⇌ 2 H(+) + GDP(2-) + N(6)-(1,2-dicarboxylatoethyl)-AMP(4-) + phosphate | intracellular | 6.3.4.4 | SbBS512_E4708 or MetaCyc_GI0O_4703_MONOMER | -
N6-(1,2-dicarboxyethyl)AMP AMP-lyase (fumarate-forming) | AMP + fumarate(2-) ⇌ N(6)-(1,2-dicarboxylatoethyl)-AMP(4-) | intracellular | 4.3.2.2 | SbBS512_E1309 or MetaCyc_GI0O_1309_MONOMER | -
L-aspartate:ammonia ligase (AMP-forming) | H(+) + diphosphate(3-) + AMP + L-asparagine zwitterion ⇌ NH4(+) + ATP + L-aspartate(1-) | intracellular | 6.3.1.1, 6.3.5.4 | SbBS512_E4177 or SbBS512_E0577 or SbBS512_E2022 or SbBS512_E3389 or MetaCyc_GI0O_574_MONOMER or MetaCyc_GI0O_4173_MONOMER | -
L-aspartate:L-glutamine amido-ligase (AMP-forming) | H2O + ATP + L-glutamine zwitterion + L-aspartate(1-) ⇌ H(+) + diphosphate(3-) + AMP + L-asparagine zwitterion + L-glutamate | intracellular | 6.3.5.4 | SbBS512_E0577 or SbBS512_E2022 or SbBS512_E3389 or SbBS512_E4177 or SbBS512_E3557 or SbBS512_E3558 or MetaCyc_GI0O_574_MONOMER | -
L-Asparagine amidohydrolase | NH4(+) + L-aspartate(1-) ⇌ L-asparagine zwitterion + H2O | intracellular | 3.5.1.1, 3.5.1.38, 3.5.5.4 | SbBS512_E2022 or SbBS512_E3389 or SbBS512_E0577 or SbBS512_E4177 or MetaCyc_GI0O_2521_MONOMER or MetaCyc_GI0O_2026_MONOMER or MetaCyc_GI0O_3388_MONOMER | -
L-Aspartate:2-oxoglutarate aminotransferase | oxaloacetate + L-glutamate ⇌ 2-oxoglutarate + L-aspartate(1-) | intracellular | 2.6.1.1 | SbBS512_E2390 or MetaCyc_GI0O_2392_MONOMER | -
L-Alanine:2-oxoglutarate aminotransferase | pyruvate + L-glutamate ⇌ 2-oxoglutarate + L-alanine zwitterion | intracellular | 2.6.1.2 | SbBS512_E2666 | -
L-Glutamate:NADP+ oxidoreductase (transaminating) | H(+) + 2-oxoglutarate + L-glutamine zwitterion + NADPH ⇌ NADP(+) + 2 L-glutamate | intracellular | 1.4.1.13 | SbBS512_E3557 or SbBS512_E3558 or SbBS512_E2014 or SbBS512_E2390 or SbBS512_E0577 or MetaCyc_GI0O_3556_MONOMER or MetaCyc_GI0O_3557_MONOMER | -
L-glutamate:NAD+ oxidoreductase (transaminating) | H(+) + NADH(2-) + 2-oxoglutarate + L-glutamine zwitterion ⇌ NAD(+) + 2 L-glutamate | intracellular | 1.4.1.14 | SbBS512_E3557 or SbBS512_E3558 or SbBS512_E2014 or SbBS512_E2390 or SbBS512_E0577 | -
L-Glutamate:NADP+ oxidoreductase (deaminating) | H2O + NADP(+) + L-glutamate ⇌ H(+) + NH4(+) + 2-oxoglutarate + NADPH | intracellular | 1.4.1.13, 1.4.1.2, 1.4.1.3, 1.4.1.4 | SbBS512_E2014 or SbBS512_E2390 or SbBS512_E3557 or SbBS512_E3558 or MetaCyc_GI0O_3556_MONOMER or MetaCyc_GI0O_3557_MONOMER or MetaCyc_GI0O_2018_MONOMER | -
4-aminobutanoate:2-oxoglutarate aminotransferase | 4-oxobutanoate + L-glutamate ⇌ 4-aminobutanoate + 2-oxoglutarate | intracellular | 2.6.1.19 | SbBS512_E1538 or MetaCyc_GI0O_1539_MONOMER | -
L-glutamate 1-carboxy-lyase (4-aminobutanoate-forming) | H(+) + L-glutamate ⇌ CO(2) + 4-aminobutanoate | intracellular | 4.1.1.15, 4.1.1.19 | SbBS512_E1756 or MetaCyc_GI0O_1758_MONOMER | -
4-aminobutyrate transaminase (pyruvate dependent) | 4-oxobutanoate + L-alanine zwitterion ⇌ 4-aminobutanoate + pyruvate | intracellular | 2.6.1.-, 2.6.1.96 | SbBS512_E1538 | -
L-Alanine:glyoxylate aminotransferase | pyruvate + glycine ⇌ L-alanine zwitterion + glyoxylate | intracellular | 2.6.1.44 | SbBS512_E2666 | -
L-Alanine:NAD+ oxidoreductase (deaminating) | H2O + L-alanine zwitterion + NAD(+) ⇌ H(+) + NADH(2-) + NH4(+) + pyruvate | intracellular | 1.4.1.1 | SbBS512_E2666 | -
(S)-1-pyrroline-5-carboxylate:NAD+ oxidoreductase | 2 H2O + (S)-1-pyrroline-5-carboxylate + NAD(+) ⇌ H(+) + NADH(2-) + L-glutamate | intracellular | 1.5.1.-, 1.5.1.12 | SbBS512_E2304 | -
L-Glutamate:ammonia ligase (ADP-forming) | H(+) + L-glutamine zwitterion + ADP + phosphate ⇌ NH4(+) + ATP + L-glutamate | intracellular | 6.3.1.2 | SbBS512_E4346 or SbBS512_E0420 or SbBS512_E1682 or MetaCyc_GI0O_4343_MONOMER | -
L-Glutamine amidohydrolase | H2O + L-glutamine zwitterion ⇌ NH4(+) + L-glutamate | intracellular | 1.4.1.13, 1.4.7.1, 3.5.1.2, 3.5.1.38, 4.3.3.6, 6.3.5.4, 6.3.5.5 | SbBS512_E0420 or SbBS512_E1682 or SbBS512_E4346 or MetaCyc_GI0O_36_MONOMER or MetaCyc_GI0O_37_MONOMER or MetaCyc_GI0O_417_MONOMER or MetaCyc_GI0O_574_MONOMER or MetaCyc_GI0O_1686_MONOMER or MetaCyc_GI0O_3556_MONOMER or MetaCyc_GI0O_3557_MONOMER | -
(S)-1-pyrroline-5-carboxylate:NADP+ oxidoreductase | 2 H2O + (S)-1-pyrroline-5-carboxylate + NADP(+) ⇌ H(+) + NADPH + L-glutamate | intracellular | 1.5.1.12 | SbBS512_E2304 or MetaCyc_GI0O_2306_MONOMER | -
L-glutamine:D-fructose-6-phosphate isomerase (deaminating) | L-glutamine zwitterion + beta-D-fructofuranose 6-phosphate(2-) ⇌ 2-ammonio-2-deoxy-D-glucopyranose 6-phosphate(1-) + L-glutamate | intracellular | 2.6.1.16 | SbBS512_E4192 or SbBS512_E0573 or SbBS512_E2203 or MetaCyc_GI0O_4188_MONOMER | -
L-glutamate:NAD+ oxidoreductase (deaminating) | H2O + NAD(+) + L-glutamate ⇌ H(+) + NADH(2-) + NH4(+) + 2-oxoglutarate | intracellular | 1.4.1.2, 1.4.1.3, 1.4.1.4 | SbBS512_E2014 or SbBS512_E2390 or SbBS512_E3557 or SbBS512_E3558 | -
Succinate-semialdehyde:NAD+ oxidoreductase | 2 H(+) + NADH(2-) + succinate(2-) ⇌ 4-oxobutanoate + H2O + NAD(+) | intracellular | 1.2.1.16, 1.2.1.24 | - | -
Succinate-semialdehyde:NADP+ oxidoreductase | 2 H(+) + succinate(2-) + NADPH ⇌ 4-oxobutanoate + H2O + NADP(+) | intracellular | 1.2.1.16, 1.2.1.79 | MetaCyc_GI0O_1685_MONOMER | -
L-Aspartic acid:oxygen oxidoreductase (deaminating) | H2O + dioxygen + L-aspartate(1-) ⇌ NH4(+) + hydrogen peroxide + oxaloacetate | intracellular | 1.4.3.15, 1.4.3.16, 1.4.3.2 | SbBS512_E2940 | -
L-Aspartate ammonia-lyase | NH4(+) + fumarate(2-) ⇌ L-aspartate(1-) | intracellular | 3.5.1.38, 4.3.1.1 | SbBS512_E4668 or MetaCyc_GI0O_4663_MONOMER | -
L-Citrulline:L-aspartate ligase (AMP-forming) | H(+) + diphosphate(3-) + AMP + (N(omega)-L-arginino)succinate(1-) ⇌ L-citrulline zwitterion + ATP + L-aspartate(1-) | intracellular | 6.3.4.5 | SbBS512_E3599 or MetaCyc_GI0O_3599_MONOMER | -
L-alanine:oxaloacetate aminotransferase | pyruvate + L-aspartate(1-) ⇌ L-alanine zwitterion + oxaloacetate | intracellular | 2.6.1.12 | SbBS512_E2666 | -
2-(Nomega-L-arginino)succinate arginine-lyase (fumarate-forming) | L-argininium(1+) + fumarate(2-) ⇌ (N(omega)-L-arginino)succinate(1-) | intracellular | 4.3.2.1 | SbBS512_E4446 or MetaCyc_GI0O_4441_MONOMER or MetaCyc_GI0O_4524_MONOMER | -

Subsystem: Alanine, aspartate and glutamate metabolism